Protein modification > phosphorylation > protein dual-specifity phosphatase families > MAP-kinase phosphatase
Digitaria exilis, MapMan bin assignment (PLAZA 5.0)

Identifier: 18.4.27.1
Parent bin: Protein modification > phosphorylation > protein dual-specifity phosphatase families

Genes assigned to this bin (14):
- Dexi3A01G0000040
- Dexi3A01G0002020
- Dexi3A01G0009170
- Dexi3B01G0002040
- Dexi3B01G0009290
- Dexi4A01G0012530
- Dexi4B01G0012620
- Dexi5A01G0014410
- Dexi5A01G0015410
- Dexi5A01G0023540
- Dexi5B01G0014620
- Dexi5B01G0015540
- Dexi5B01G0023760
- Dexi8B01G0001910
